Organism: Atlantibacter hermannii NBRC 105704. Proteins placed by automatic annotation (unreviewed entries).

Sub-pathway: L-seryl-tRNA(Sec) from L-serine and tRNA(Sec)
Step 1 of 1: serine--tRNA ligase (EC 6.1.1.11). Genes: serS (EH105704_01_04810, H5UX40)
  tRNA(Sec) + L-serine + ATP = L-seryl-tRNA(Sec) + AMP + diphosphate + H(+) [RHEA:42580]
  tRNA(Ser) + L-serine + ATP = L-seryl-tRNA(Ser) + AMP + diphosphate + H(+) [RHEA:12292]

Sub-pathway: selenocysteinyl-tRNA(Sec) from L-seryl-tRNA(Sec) (bacterial route)
Step 1 of 1: L-seryl-tRNA(Sec) selenium transferase (EC 2.9.1.1). Genes: selA (EH105704_04_01100, H5V1L1)
  L-seryl-tRNA(Sec) + selenophosphate + H(+) = L-selenocysteinyl-tRNA(Sec) + phosphate [RHEA:22728]

Pathway: selenocysteinyl-tRNA(Sec) biosynthesis (aminoacyl-trna biosynthesis) in Atlantibacter hermannii NBRC 105704.
